Organism: Homo sapiens

Components:
PLPPR3 (Phospholipid phosphatase-related protein type 3, UniProt Q6T4P5)
PLPPR4 (Phospholipid phosphatase-related protein type 4, UniProt Q7Z2D5)
PLPPR1 (Phospholipid phosphatase-related protein type 1, UniProt Q8TBJ4)

hu.MAP: huMAP3_11281.1
Evidence: machine learning method evidence used in automatic assertion (ECO:0008004)

Complex: Predicted complex PLPPR1-PLPPR3-PLPPR4
Complex Portal accession: CPX-17809